Pathway: alpha-helical insertion pathway of mitochondrial protein import
Species: Rattus rattus
Database: Rat Genome Database Pathway Ontology annotations
Description: The mitochondrial protein import thereby alpha-helical proteins of the outer mitochondrial membrane are sorted and assembled.
Identifier: PW:0002141
Parent terms: is a mitochondrial protein import pathway
Evidence codes: ISO sequence orthology

Genes annotated directly (1):
- Tomm70 (translocase of outer mitochondrial membrane 70): ISO PMID:25633533
